A KEGG organism pathway
Organism: Postia placenta (Eukaryotes > Fungi > Basidiomycetes > Agaricomycetes)
Derived from the reference map by orthology, which does not show that the pathway is active here.
Only part of this genome's gene assignments is listed here.

Reactions
* Sphingomyelin => N-Acylsphingosine. Sphingomyelin + H2O <=> N-Acylsphingosine + Choline phosphate (R02541, EC 3.1.4.12). Catalysed by sphingomyelin phosphodiesterase: POSPLDRAFT_99463; sphingomyelin phosphodiesterase 2: POSPLDRAFT_105581, POSPLDRAFT_106642.
* Digalactosylceramide => Galactosylceramide. Digalactosylceramide + H2O <=> Galactosylceramide + D-Galactose (R04019, EC 3.2.1.22). Catalysed by alpha-galactosidase: POSPLDRAFT_120395, POSPLDRAFT_134790.
* Gangliotriaosylceramide-II3 sulfate => Lactosylceramide sulfate. Gangliotriaosylceramide-II3 sulfate + H2O <=> Lactosylceramide sulfate + N-Acetyl-D-galactosamine (R12963, EC 3.2.1.52). Catalysed by hexosaminidase: POSPLDRAFT_106181, POSPLDRAFT_134894, POSPLDRAFT_134907, POSPLDRAFT_135046, POSPLDRAFT_61331.
* Globoside => alpha-D-Galactosyl-(1->4)-beta-D-galactosyl-(1->4)-beta-D-glucosyl-(1<->1)-ceramide. alpha-D-Galactosyl-(1->4)-beta-D-galactosyl-(1->4)-beta-D-glucosyl-(1<->1)-ceramide + N-Acetyl-D-galactosamine <=> Globoside + H2O (R04184, EC 3.2.1.52). Catalysed by hexosaminidase: POSPLDRAFT_106181, POSPLDRAFT_134894, POSPLDRAFT_134907, POSPLDRAFT_135046, POSPLDRAFT_61331.
* alpha-D-Galactosyl-(1->4)-beta-D-galactosyl-(1->4)-beta-D-glucosyl-(1<->1)-ceramide => Lactosylceramide. alpha-D-Galactosyl-(1->4)-beta-D-galactosyl-(1->4)-beta-D-glucosyl-(1<->1)-ceramide + H2O <=> D-Galactose + Lactosylceramide (R03618, EC 3.2.1.22). Catalysed by alpha-galactosidase: POSPLDRAFT_120395, POSPLDRAFT_134790.
* N-Acetyl-D-galactosaminyl-(N-acetylneuraminyl)-D-galactosyl-D-glucosylceramide => GM3. N-Acetyl-D-galactosaminyl-(N-acetylneuraminyl)-D-galactosyl-D-glucosylceramide + H2O <=> GM3 + N-Acetyl-D-galactosamine (R04586, EC 3.2.1.52). Catalysed by hexosaminidase: POSPLDRAFT_106181, POSPLDRAFT_134894, POSPLDRAFT_134907, POSPLDRAFT_135046, POSPLDRAFT_61331.
* GA2 => Lactosylceramide. GA2 + H2O <=> Lactosylceramide + N-Acetyl-D-galactosamine (R03492, EC 3.2.1.52). Catalysed by hexosaminidase: POSPLDRAFT_106181, POSPLDRAFT_134894, POSPLDRAFT_134907, POSPLDRAFT_135046, POSPLDRAFT_61331.

The pathway described above: Sphingolipid metabolism - Postia placenta
KEGG pathway ppl00600
Class: Metabolism > Lipid metabolism
